Organism: candidate division MSBL1 archaeon SCGC-AAA382F02. Proteins placed by automatic annotation (unreviewed entries).

Sub-pathway: chorismate from D-erythrose 4-phosphate and phosphoenolpyruvate
Step 3 of 7: 3-dehydroquinate dehydratase (EC 4.2.1.10). Genes: aroD (AKJ53_00110, A0A133VJB5)
  3-dehydroquinate = 3-dehydroshikimate + H2O [RHEA:21096]
Step 4 of 7: shikimate dehydrogenase (NADP(+)) (EC 1.1.1.25). Genes: aroE (AKJ53_00105, A0A133VJA5)
  shikimate + NADP(+) = 3-dehydroshikimate + NADPH + H(+) [RHEA:17737]
Step 5 of 7: shikimate kinase (EC 2.7.1.71). Genes: aroK (AKJ53_00135, A0A133VJ89)
  shikimate + ATP = 3-phosphoshikimate + ADP + H(+) [RHEA:13121]
Step 6 of 7: 3-phosphoshikimate 1-carboxyvinyltransferase (EC 2.5.1.19). Genes: aroA (AKJ53_00125, A0A133VJA2)
  3-phosphoshikimate + phosphoenolpyruvate = 5-O-(1-carboxyvinyl)-3-phosphoshikimate + phosphate [RHEA:21256]
Step 7 of 7: chorismate synthase (EC 4.2.3.5). Genes: aroC (AKJ53_00130, A0A133VJA4)
  5-O-(1-carboxyvinyl)-3-phosphoshikimate = chorismate + phosphate [RHEA:21020]

Pathway: chorismate biosynthesis (metabolic intermediate biosynthesis) in candidate division MSBL1 archaeon SCGC-AAA382F02.
